Hydrogen sulfide biosynthesis in Pseudocercospora musae

Class: Sulfur metabolism. Proteins placed by automatic annotation (unreviewed entries).

Sub-pathway: sulfite from sulfate
Step 1 of 3: sulfate adenylyltransferase (EC 2.7.7.4); adenylyl-sulfate kinase (EC 2.7.1.25). Genes: MET3 (AC579_7579, A0A139I287)
  sulfate + ATP + H(+) = adenosine 5'-phosphosulfate + diphosphate [RHEA:18133]
  adenosine 5'-phosphosulfate + ATP = 3'-phosphoadenylyl sulfate + ADP + H(+) [RHEA:24152]
Step 2 of 3: adenylyl-sulfate kinase (EC 2.7.1.25). Genes: AC579_8730 (A0A139IW60)
  adenosine 5'-phosphosulfate + ATP = 3'-phosphoadenylyl sulfate + ADP + H(+) [RHEA:24152]
